L-cysteine biosynthesis in Algoriphagus zhangzhouensis

Class: Amino-acid biosynthesis. Proteins placed by automatic annotation (unreviewed entries).

Sub-pathway: L-cysteine from L-serine
Step 2 of 2: cysteine synthase (EC 2.5.1.47). Genes: SAMN04488108_3190 (A0A1M7ZGI1)
  O-acetyl-L-serine + hydrogen sulfide = L-cysteine + acetate [RHEA:14829]

Not placed at a step:
Other members. Genes: SAMN04488108_3189 (A0A1M7ZGS7)
